Oculocutaneous Albinism Type VIII
Mus musculus, Rat Genome Database disease ontology annotations

Identifier: DOID:9001432
Synonyms: DCT-RELATED DISORDER; OCA8; OCULOCUTANEOUS ALBINISM TYPE 8
Parent terms: is a Nonsyndromic Oculocutaneous Albinism
Evidence codes: ISO sequence orthology

Genes annotated directly (1):
- Dct (dopachrome tautomerase): ISO from ClinVar; ISO from OMIM
